L-isoleucine biosynthesis in Tistlia consotensis USBA 355

Class: Amino-acid biosynthesis. Proteins placed by automatic annotation (unreviewed entries).

Sub-pathway: 2-oxobutanoate from pyruvate
Step 1 of 3: (R)-citramalate synthase (EC 2.3.3.21). Genes: SAMN05428998_15612 (A0A1Y6CSE6)
  pyruvate + acetyl-CoA + H2O = (3R)-citramalate + CoA + H(+) [RHEA:19045]

Sub-pathway: L-isoleucine from 2-oxobutanoate
Step 1 of 4: acetolactate synthase (EC 2.2.1.6). Genes: SAMN05428998_101394 (A0A1Y6B5D5), SAMN05428998_101395 (A0A1Y6B6V5)
  2 pyruvate + H(+) = (2S)-2-acetolactate + CO2 [RHEA:25249]
Step 2 of 4: ketol-acid reductoisomerase (NADP(+)) (EC 1.1.1.86); ketol-acid reductoisomerase [NAD(P)(+)] (EC 1.1.1.383). Genes: ilvC (SAMN05428998_101393, A0A1Y6BB02)
  (2R)-2,3-dihydroxy-3-methylbutanoate + NADP(+) = (2S)-2-acetolactate + NADPH + H(+) [RHEA:22068]
  (2R,3R)-2,3-dihydroxy-3-methylpentanoate + NADP(+) = (S)-2-ethyl-2-hydroxy-3-oxobutanoate + NADPH + H(+) [RHEA:13493]
Step 3 of 4: dihydroxy-acid dehydratase (EC 4.2.1.9). Genes: ilvD (SAMN05428998_105277, A0A1Y6BQ02)
  (2R)-2,3-dihydroxy-3-methylbutanoate = 3-methyl-2-oxobutanoate + H2O [RHEA:24809]
  (2R,3R)-2,3-dihydroxy-3-methylpentanoate = (S)-3-methyl-2-oxopentanoate + H2O [RHEA:27694]
Step 4 of 4: branched-chain-amino-acid transaminase (EC 2.6.1.42). Genes: ilvE (SAMN05428998_123108, A0A1Y6CF10)
  L-valine + 2-oxoglutarate = 3-methyl-2-oxobutanoate + L-glutamate [RHEA:24813]
  L-leucine + 2-oxoglutarate = 4-methyl-2-oxopentanoate + L-glutamate [RHEA:18321]
  L-isoleucine + 2-oxoglutarate = (S)-3-methyl-2-oxopentanoate + L-glutamate [RHEA:24801]
